Organism: Acer truncatum
Source: MapMan bin assignment (PLAZA 5.0)

Cytosolic (21):
Atru.chr7.2046, Atru.chr2.498, Atru.chr1.917, Atru.chr3.3923, Atru.chr3.4052, Atru.chr2.1302, Atru.chr1.3558, Atru.chr9.2145_Atru.chr9.2146, Atru.chr3.2060, Atru.chr6.3243, Atru.chr9.1021, Atru.chr10.2329, Atru.chr11.26, Atru.chr8.1627, Atru.chr11.2236, Atru.chr7.1507, Atru.chr13.35, Atru.chr11.30, Atru.chr12.444, Atru.chr7.65, Atru.chr10.2330

Methylglyoxal degradation (11):
Atru.chr1.1982 Atru.chr10.2241 Atru.chr12.212 Atru.chr3.3541 Atru.chr4.1264 Atru.chr6.1235 Atru.chr6.1236 Atru.chr7.1419 Atru.chr7.2103 Atru.chr7.2120 Atru.chr8.1261

MapMan bin: Cellular respiration > glycolysis
Identifier: 2.1
Parent bin: Cellular respiration
Child terms with annotated genes: Cellular respiration > glycolysis > cytosolic glycolysis (21); Cellular respiration > glycolysis > methylglyoxal degradation (11)
